Pentose phosphate pathway in Peronospora effusa

Class: Carbohydrate degradation. Proteins placed by automatic annotation (unreviewed entries).

Sub-pathway: D-ribose 5-phosphate from D-ribulose 5-phosphate (non-oxidative stage)
Step 1 of 1: ribose-5-phosphate isomerase (EC 5.3.1.6). Genes: DD238_007710 (A0A3M6VAH8)
  aldehydo-D-ribose 5-phosphate = D-ribulose 5-phosphate [RHEA:14657]

Sub-pathway: D-glyceraldehyde 3-phosphate and beta-D-fructose 6-phosphate from D-ribose 5-phosphate and D-xylulose 5-phosphate (non-oxidative stage)
Step 2 of 3: transaldolase (EC 2.2.1.2). Genes: DD238_000232 (A0A3M6VUQ9)
  D-sedoheptulose 7-phosphate + D-glyceraldehyde 3-phosphate = D-erythrose 4-phosphate + beta-D-fructose 6-phosphate [RHEA:17053]

Sub-pathway: D-ribulose 5-phosphate from D-glucose 6-phosphate (oxidative stage)
Step 1 of 3: glucose-6-phosphate dehydrogenase (NADP(+)) (EC 1.1.1.49); glucose-6-phosphate dehydrogenase [NAD(P)(+)] (EC 1.1.1.363). Genes: DD238_000373 (A0A3M6VVN6)
  D-glucose 6-phosphate + NADP(+) = 6-phospho-D-glucono-1,5-lactone + NADPH + H(+) [RHEA:15841]
Step 2 of 3: 6-phosphogluconolactonase (EC 3.1.1.31). Genes: DD238_007761 (A0A3M6VDW2)
  6-phospho-D-glucono-1,5-lactone + H2O = 6-phospho-D-gluconate + H(+) [RHEA:12556]
Step 3 of 3: phosphogluconate dehydrogenase (NADP(+)-dependent, decarboxylating) (EC 1.1.1.44). Genes: DD238_000537 (A0A3M6VMG5)
  6-phospho-D-gluconate + NADP(+) = D-ribulose 5-phosphate + CO2 + NADPH [RHEA:10116]
